Organism: Oryza rufipogon
Source: OrufipogonCyc enzyme list, placed on PMN pathways by enzyme name (computationally predicted pathway/genome database)

Steps:
1. ATP + dCMP => ADP + dCDP (EC 2.7.4.25, 2.7.4.14, 2.7.4.13)
   no enzyme is linked to this step in the database
2. ATP + dCDP => ADP + dCTP (EC 2.7.4.6)
   no enzyme is linked to this step in the database
3. ATP + dTMP => ADP + dTDP (EC 2.7.4.12, 2.7.4.13, 2.7.4.9)
   enzyme: dTMP kinase, encoded by ORUFI01G15200, ORUFI05G04340, ORUFI07G24970, ORUFI03G29580
4. ATP + dTDP => ADP + dTTP (EC 2.7.4.6)
   no enzyme is linked to this step in the database

Genes (4): ORUFI01G15200, ORUFI05G04340, ORUFI07G24970, ORUFI03G29580

Pathway name: pyrimidine deoxyribonucleotide phosphorylation

Identifier: PWY-7197
Pathway class: Metabolic Clusters; Pyrimidine Nucleotide Salvage
Part of: superpathway of pyrimidine deoxyribonucleoside salvage
Evidence in the reference record: experimental

Summary (from the reference record of this pathway):
General Background Deoxyribonucleotides are synthesised de novo at the diphosphate level through reduction of the 2’-hydroxyl group of the corresponding ribonucleotides (see pyrimidine deoxyribonucleotides de novo biosynthesis I). This reduction is mediated by the key enzyme ribonucleoside-diphosphate reductase. The de novo synthesis of ribonucleotides is very expensive, and organisms have adapted to salvage potential precursors from their environment. Since nucleotides can not be imported into the cell due to the negative charge of the phosphate groups, salvage is limited to free bases and nucleosides. Salvage is very important for many types of organisms and cells. It has been shown that in quiescent or terminally differentiated mammalian cells, resting in the G0 phase, ribonucleotide reductase is not produced due to a block during transcription and the cells rely on salvage for deoxyribonucleotides for DNA repair [PMID 3044582, 1696835]. Similarly, the salvage pathway is the sole provider of deoxyribonucleotides to be used in DNA repair or mitochondrial DNA replication in G1 cells. Studies with the plant Arabidopsis thaliana showed that uracil salvage is necessary for early development [PMID 19563437] and that uridine salvage plays a crucial role in photoassimilate allocation and partioning [PMID 21828290]. The deoxyribonucleosides enter through the cell membrane by facilitated diffusion via a low affinity, high capacity, non-concentrative nucleoside carrier protein with a wide specificity, possessed by almost all animal cells [PMID 3048401]. The next step in the salvage pathway is the phosphorylation of the nucleosides to monophosphates. Once phosphorylation occurs, the nucleotides are trapped intracellularly due to their negative charge. About This Pathway As shown in the pathway pyrimidine deoxyribonucleosides salvage, the deoxyribonucleosides are imported into the cell and phosphorylated by deoxyribonucleoside kinases at the 5' position. The monophosphates are then phosphorylated further to form the triphosphates that are required for DNA synthesis, as described in this pathway. dTMP is phosphorylated to the diphosphate form by a specific dTMP kinase (EC 2.7.4.9), while dCMP is phosphorylated in eukaryotes by the bifunctional UMP/CMP kinase (EC 2.7.4.14) and in prokaryotes by a dedicated (d)CMP kinase (EC 2.7.4.25). Both diphosphates, dUDP and dCDP, are phosphorylated to the triphosphate forms by the broad-substrate range nucleoside-diphosphate kinase (EC 2.7.4.6).
